Glucosinolate biosynthesis in Neisseria brasiliensis
Subsystem of 2666100.4 (emmamglass/PATHGENN), a genome-scale metabolic model of Neisseria brasiliensis. It holds 6 reactions and 1 gene.
The model file names no subsystems; reactions are grouped by the subsystem or pathway that their identifiers have in BiGG, VMH, KEGG or MetaCyc, so a group may be only a fragment of its pathway.
The model names genes by KEGG entries, such as nbl:GJV52_10135. These are probably homologs, not this organism's own genes.

- 2-(2'-Methylthio)ethylmalate <=> 3-(2'-Methylthio)ethylmalate in the cytosol. 2-(2'-methylthio)ethylmalate hydroxymutase (EC 5.4.4.-), encoded by nbl:GJV52_10135.
- 2-(7'-Methylthio)heptylmalate <=> 3-(7'-Methylthio)heptylmalate in the cytosol. 2-(3'-methylthio)heptylmalate hydroxymutase (EC 5.4.4.-), encoded by nbl:GJV52_10135.
- 2-(4'-Methylthio)butylmalate <=> 3-(4'-Methylthio)butylmalate in the cytosol. 2-(3'-methylthio)butylmalate hydroxymutase (EC 5.4.4.-), encoded by nbl:GJV52_10135.
- 2-(5'-Methylthio)pentylmalate <=> 3-(5'-Methylthio)pentylmalate in the cytosol. 2-(3'-methylthio)pentylmalate hydroxymutase (EC 5.4.4.-), encoded by nbl:GJV52_10135.
- 2-(6'-Methylthio)hexylmalate <=> 3-(6'-Methylthio)hexylmalate in the cytosol. 2-(3'-methylthio)hexylmalate hydroxymutase (EC 5.4.4.-), encoded by nbl:GJV52_10135.
- 2-(3'-Methylthio)propylmalate <=> 3-(3'-Methylthio)propylmalate in the cytosol. 2-(3'-methylthio)propylmalate hydroxymutase (EC 5.4.4.-), encoded by nbl:GJV52_10135.